Protein ubiquitination in Stachybotrys chlorohalonatus IBT 40285

Class: Protein modification. Proteins placed by automatic annotation (unreviewed entries).

Other members. Genes: S40285_02179 (A0A084QAZ4), S40285_07077 (A0A084QD38), S40285_05016 (A0A084QFL5), S40285_03794 (A0A084QFV0), S40285_08917 (A0A084QGC7), S40285_04919 (A0A084QGX5), S40285_06595 (A0A084QHI1), S40285_03172 (A0A084QI73), S40285_01014 (A0A084QKG1), S40285_05280 (A0A084QL69), S40285_02894 (A0A084QLN5), S40285_00470 (A0A084QND7), S40285_03242 (A0A084QNI1), S40285_04666 (A0A084QPF8), S40285_03694 (A0A084QPZ1), S40285_04291 (A0A084QQ75), S40285_00219 (A0A084QU56)
